N-acetylmuramate degradation in Erwinia typographi

Class: Amino-sugar metabolism. Proteins placed by automatic annotation (unreviewed entries).

Member: N-acetylmuramic acid 6-phosphate etherase (EC 4.2.1.126). Genes: murQ (NG99_14130, A0A0A3Z484)
  N-acetyl-D-muramate 6-phosphate + H2O = N-acetyl-D-glucosamine 6-phosphate + (R)-lactate [RHEA:26410]
